Organism: Haloarcula mannanilytica. Proteins placed by automatic annotation (unreviewed entries).

Other members. Genes: Harman_26830 (A0A4C2EJT0)

Pathway: oxidative phosphorylation (energy metabolism) in Haloarcula mannanilytica.
